Organism: Dromas ardeola. Proteins placed by automatic annotation (unreviewed entries).

Sub-pathway: 7,8-dihydroneopterin triphosphate from GTP
Step 1 of 1: GTP cyclohydrolase I (EC 3.5.4.16). Genes: Gch1 (DROARD_R12161, A0A7K5XDA5)
  GTP + H2O = 7,8-dihydroneopterin 3'-triphosphate + formate + H(+) [RHEA:17473]

Pathway: 7,8-dihydroneopterin triphosphate biosynthesis (cofactor biosynthesis) in Dromas ardeola.
